Organism: Edolisoma coerulescens. Proteins placed by automatic annotation (unreviewed entries).

Sub-pathway: 7,8-dihydroneopterin triphosphate from GTP
Step 1 of 1: GTP cyclohydrolase I (EC 3.5.4.16). Genes: Gch1 (EDOCOE_R05680, A0A7K9NZ29)
  GTP + H2O = 7,8-dihydroneopterin 3'-triphosphate + formate + H(+) [RHEA:17473]

Pathway: 7,8-dihydroneopterin triphosphate biosynthesis (cofactor biosynthesis) in Edolisoma coerulescens.
